GDP-alpha-D-mannose biosynthesis in Babesia bigemina

Class: Nucleotide-sugar biosynthesis. Proteins placed by automatic annotation (unreviewed entries).

Sub-pathway: alpha-D-mannose 1-phosphate from D-fructose 6-phosphate
Step 1 of 2: mannose-6-phosphate isomerase (EC 5.3.1.8). Genes: BBBOND_0313400 (A0A061DA72)
  D-mannose 6-phosphate = D-fructose 6-phosphate [RHEA:12356]
Step 2 of 2: phosphomannomutase (EC 5.4.2.8). Genes: BBBOND_0107365 (A0A061D2X3)
  alpha-D-mannose 1-phosphate = D-mannose 6-phosphate [RHEA:11140]

Not placed at a step:
Other members. Genes: BBBOND_0103440 (A0A061D8F8)
